One subsystem of AGORA2 Lachnospiraceae nov ERR1022389, a genome-scale metabolic model of Lachnospiraceae nov ERR1022389, version 2.01: 11 reactions and 11 genes.
Reactions are grouped by the subsystem they have in other AGORA2 strains.

1. Amylomaltase (maltotriose), EC 2.4.1.25
   Maltose + maltotriose => D-glucose + Maltotetraose  (cytoplasm)
   Genes: ERR1022389.contigs.RAST.CDS.605 or ERR1022389.contigs.RAST.CDS.2298
   MetaNetX MNXR94163

2. beta-glucosidase (methyl-alpha-D-glucoside), EC 3.2.1.21
   H2O + alpha-Methyl-D-glucoside <=> D-glucose + methanol  (cytoplasm)
   Genes: ERR1022389.contigs.RAST.CDS.3680 or ERR1022389.contigs.RAST.CDS.4123 or ERR1022389.contigs.RAST.CDS.1539
   MetaNetX MNXR94312

3. beta-glucosidase, EC 3.2.1.21
   H2O + beta-Methylglucoside <=> D-glucose + methanol  (cytoplasm)
   Genes: ERR1022389.contigs.RAST.CDS.1539 or ERR1022389.contigs.RAST.CDS.4123 or ERR1022389.contigs.RAST.CDS.3680
   MetaNetX MNXR94313

4. Amylomaltase (maltotetraose), EC 2.4.1.25
   Maltose + Maltotetraose => D-glucose + maltopentaose  (cytoplasm)
   Genes: ERR1022389.contigs.RAST.CDS.2298 or ERR1022389.contigs.RAST.CDS.605
   MetaNetX MNXR94164

5. Amylomaltase (maltopentaose), EC 2.4.1.25
   Maltose + maltopentaose => D-glucose + Maltohexaose  (cytoplasm)
   Genes: ERR1022389.contigs.RAST.CDS.605 or ERR1022389.contigs.RAST.CDS.2298
   MetaNetX MNXR94165

6. Amylomaltase (maltohexaose), EC 2.4.1.25
   Maltose + Maltohexaose => D-glucose + maltoheptaose  (cytoplasm)
   Genes: ERR1022389.contigs.RAST.CDS.2298 or ERR1022389.contigs.RAST.CDS.605
   MetaNetX MNXR94166

7. 1,4-beta-D-Glucan glucohydrolase, EC 3.2.1.21
   cellobiose + H2O => 2 D-glucose  (cytoplasm)
   Genes: ERR1022389.contigs.RAST.CDS.4123 or ERR1022389.contigs.RAST.CDS.1539 or ERR1022389.contigs.RAST.CDS.3680
   MetaNetX MNXR6106

8. beta-fructofuranosidase, EC 3.2.1.26
   H2O + Sucrose 6-phosphate => D-Fructose + D-Glucose 6-phosphate  (cytoplasm)
   Genes: ERR1022389.contigs.RAST.CDS.4592 or ERR1022389.contigs.RAST.CDS.1992
   MetaNetX MNXR82862

9. glycogen synthase (ADPGlc), EC 2.4.1.21
   ADP alpha-D-glucoside(2-) => ADP + Glycogen + H+  (cytoplasm)
   Genes: ERR1022389.contigs.RAST.CDS.2781
   MetaNetX MNXR80378

10. glycogen phosphorylase
   Glycogen + phosphate => D-Glucose 1-phosphate  (cytoplasm)
   Genes: ERR1022389.contigs.RAST.CDS.4416 or ERR1022389.contigs.RAST.CDS.4837
   MetaNetX MNXR93939

11. Glucose-1-phosphate cytidylyltransferase (EC 2.7.7.33)
   CTP + D-Glucose 1-phosphate + H+ <=> CDPglucose + Diphosphate  (cytoplasm)
   Genes: ERR1022389.contigs.RAST.CDS.684
   MetaNetX MNXR71287

Subsystem: Starch and sucrose metabolism